Cofactor biosyntheses

Organism: Triticum dicoccoides
Source: Plant Reactome R-TDI-2867929

Inferred computationally, by protein orthology, from the curated rice pathway; names of forms and residue numbers follow that pathway's proteins.

Parent pathway: Metabolism and regulation
Sub-pathways:
- Ascorbate biosynthesis
- Biotin biosynthesis II
- Chlorophyll a biosynthesis I
- Chlorophyll a biosynthesis II
- Chlorophyll cycle
- Flavin biosynthesis
- Folate polyglutamylation I
- Folate polyglutamylation II
- Gamma-glutamyl cycle
- Glutathione biosynthesis
- Glutathione redox reactions I
- Glutathione redox reactions II
- Methylerythritol phosphate pathway
- NAD biosynthesis I (from aspartate)
- Pantothenate and coenzyme A biosynthesis III
- Pantothenate biosynthesis I
- Pantothenate biosynthesis II
- Pantothenate biosynthesis III
- Phylloquinone biosynthesis
- Pyridoxal 5'-phosphate biosynthesis
- Pyridoxal 5'-phosphate salvage pathway
- Pyridoxamine anabolism
- Tetrahydrofolate biosynthesis I
- Tetrahydrofolate biosynthesis II
- Tetrapyrrole biosynthesis I
- Thiamine biosynthesis
- Vitamin E biosynthesis

Members (sub-pathways included) (177): LOC119266567, LOC119266987, LOC119268256, LOC119269297, LOC119269578, LOC119270201, LOC119270991, LOC119274240, LOC119274786, LOC119274910, LOC119276461, LOC119277296, LOC119277587, LOC119278265, LOC119278964, LOC119283776, LOC119284497, LOC119285949, LOC119290858, LOC119291144, LOC119292152, LOC119294206, LOC119294962, LOC119295985, LOC119296203, LOC119300288, LOC119303939, LOC119304243, LOC119307919, LOC119308312, LOC119310993, LOC119311693, LOC119312902, LOC119315038, LOC119316400, LOC119316949, LOC119317038, LOC119317865, LOC119317876, LOC119317946, LOC119318478, LOC119320430, LOC119321410, LOC119322087, LOC119322167, LOC119322899, LOC119323408, LOC119323887, LOC119324239, LOC119325740, LOC119325939, LOC119326107, LOC119328648, LOC119329108, LOC119329489, LOC119330264, LOC119331262, LOC119331431, LOC119336794, LOC119337085, LOC119337109, LOC119337192, LOC119337952, LOC119340737, LOC119343267, LOC119353780, LOC119354046, LOC119355602, LOC119355862, LOC119356096, LOC119356118, LOC119356870, LOC119360541, LOC119360796, LOC119361564, LOC119362965, LOC119363135, LOC119364778, LOC119365006, LOC119365264, LOC119365316, LOC119366109, SOS4, TRIDC1AG009970, TRIDC1AG025150, TRIDC1AG031420, TRIDC1AG033800, TRIDC1AG042630, TRIDC1AG049970, TRIDC1AG056460, TRIDC1AG059280, TRIDC1AG061400, TRIDC1BG007170, TRIDC1BG012860, TRIDC1BG030190, TRIDC1BG031910, TRIDC1BG036880, TRIDC1BG036900, TRIDC1BG039180, TRIDC1BG048400, TRIDC1BG050240, TRIDC1BG056840, TRIDC1BG064950, TRIDC1BG070340, TRIDC2AG059970, TRIDC2AG078810, TRIDC2AG081400, TRIDC2BG061950, TRIDC2BG086970, TRIDC3AG005080, TRIDC3AG036010, TRIDC3AG057520, TRIDC3AG071800, TRIDC3BG005350, TRIDC3BG064520, TRIDC4AG003400, TRIDC4AG008920, TRIDC4AG019180, TRIDC4AG020680, TRIDC4AG039430, TRIDC4AG049580, TRIDC4AG058390, TRIDC4AG064240, TRIDC4BG023310, TRIDC4BG027520, TRIDC4BG048200, TRIDC4BG051520, TRIDC4BG059020, TRIDC4BG059330, TRIDC4BG060120, TRIDC4BG060300, TRIDC4BG064280, TRIDC5AG008650, TRIDC5AG017540, TRIDC5AG022380, TRIDC5AG031420, TRIDC5AG036900, TRIDC5AG038670, TRIDC5AG042810, TRIDC5AG047480, TRIDC5AG051860, TRIDC5AG054810, TRIDC5AG074090, TRIDC5AG074230, TRIDC5AG074320, TRIDC5AG074870, TRIDC5AG075020, TRIDC5AG078190, TRIDC5BG009950, TRIDC5BG010670, TRIDC5BG019220, TRIDC5BG033150, TRIDC5BG038890, TRIDC5BG040780, TRIDC5BG051180, TRIDC5BG056190, TRIDC6AG019230, TRIDC6AG019310, TRIDC6AG019580, TRIDC6AG020200, TRIDC6AG035910, TRIDC6AG038020, TRIDC6AG039810, TRIDC6AG041410, TRIDC6BG025220, TRIDC6BG025640, TRIDC6BG042630, TRIDC6BG044970, TRIDC6BG046660, TRIDC7AG010270, TRIDC7AG018490, TRIDC7AG033600, TRIDC7AG033880, TRIDC7AG061500, TRIDC7BG007940, TRIDC7BG024810, TRIDC7BG040470